# Protein biosynthesis > ribosome biogenesis > large ribosomal subunit (LSU) > LSU processome > pre-60S ribosomal subunit nuclear assembly > assembly factor (NOP15)

Organism: Setaria viridis
Source: MapMan bin assignment (PLAZA 5.0)

Genes assigned to this bin (2):
- LOC117846372 (uncharacterized LOC117846372)
- Sevir.6G148200

Identifier: 17.1.2.2.1.7
Parent bin: Protein biosynthesis > ribosome biogenesis > large ribosomal subunit (LSU) > LSU processome > pre-60S ribosomal subunit nuclear assembly
